A KEGG organism pathway
Organism: Haliotis cracherodii (black abalone) (Eukaryotes > Animals > other Protostomes > Mollusks)
Projected from a reference pathway through KEGG orthologs, so not all of it need apply to this organism.
Only part of this genome's gene assignments is listed here.

[Reaction sequence 1]
1) Acetyl-CoA <=> Acetoacetyl-CoA. 2 Acetyl-CoA <=> CoA + Acetoacetyl-CoA (R00238, EC 2.3.1.9). Catalysed by acetyl-CoA C-acetyltransferase: 139474803.
2) Acetoacetyl-CoA + Acetyl-CoA => (S)-3-Hydroxy-3-methylglutaryl-CoA. (S)-3-Hydroxy-3-methylglutaryl-CoA + CoA <=> Acetyl-CoA + H2O + Acetoacetyl-CoA (R01978, EC 2.3.3.10). Catalysed by hydroxymethylglutaryl-CoA synthase: 139479808.
3) (S)-3-Hydroxy-3-methylglutaryl-CoA => (R)-Mevalonate. (R)-Mevalonate + CoA + 2 NADP+ <=> (S)-3-Hydroxy-3-methylglutaryl-CoA + 2 NADPH + 2 H+ (R02082, EC 1.1.1.34). Catalysed by hydroxymethylglutaryl-CoA reductase (NADPH): 139468514.
4) (R)-Mevalonate => (R)-5-Phosphomevalonate. ATP + (R)-Mevalonate <=> ADP + (R)-5-Phosphomevalonate (R02245, EC 2.7.1.36). Catalysed by mevalonate kinase: 139455293.
5) (R)-5-Phosphomevalonate => (R)-5-Diphosphomevalonate. ATP + (R)-5-Phosphomevalonate <=> ADP + (R)-5-Diphosphomevalonate (R03245, EC 2.7.4.2). Catalysed by phosphomevalonate kinase: 139466847.
6) (R)-5-Diphosphomevalonate => Isopentenyl diphosphate. ATP + (R)-5-Diphosphomevalonate <=> ADP + Orthophosphate + Isopentenyl diphosphate + CO2 (R01121, EC 4.1.1.33). Catalysed by diphosphomevalonate decarboxylase: 139454018.
7) Isopentenyl diphosphate <=> Dimethylallyl diphosphate (R01123, EC 5.3.3.2). Catalysed by isopentenyl-diphosphate Delta-isomerase: 139464369.

[Reaction sequence 2]
1) Dimethylallyl diphosphate + Isopentenyl diphosphate => Geranyl diphosphate. Dimethylallyl diphosphate + Isopentenyl diphosphate <=> Diphosphate + Geranyl diphosphate (R01658, EC 2.5.1.1). Catalysed by farnesyl diphosphate synthase: 139461895; geranylgeranyl diphosphate synthase, type III: 139468947.
2) Geranyl diphosphate + Isopentenyl diphosphate => trans,trans-Farnesyl diphosphate. Geranyl diphosphate + Isopentenyl diphosphate <=> Diphosphate + trans,trans-Farnesyl diphosphate (R02003, EC 2.5.1.10). Catalysed by farnesyl diphosphate synthase: 139461895; geranylgeranyl diphosphate synthase, type III: 139468947.
3) trans,trans-Farnesyl diphosphate + Isopentenyl diphosphate => Geranylgeranyl diphosphate. trans,trans-Farnesyl diphosphate + Isopentenyl diphosphate <=> Diphosphate + Geranylgeranyl diphosphate (R02061, EC 2.5.1.29). Catalysed by geranylgeranyl diphosphate synthase, type III: 139468947.

[Further reactions]
- Isopentenyl phosphate => Isopentenyl diphosphate. ATP + Isopentenyl phosphate <=> ADP + Isopentenyl diphosphate (R10093, EC 2.7.4.26). Catalysed by isopentenyl phosphate kinase: 139464365.
- trans,trans-Farnesyl diphosphate => ditrans,polycis-Polyprenyl diphosphate. trans,trans-Farnesyl diphosphate + n Isopentenyl diphosphate <=> ditrans,polycis-Polyprenyl diphosphate + n Diphosphate (R05556, EC 2.5.1.87). Catalysed by ditrans,polycis-polyprenyl diphosphate synthase: 139474096; dehydrodolichyl diphosphate syntase complex subunit NUS1: 139473669.
- trans,trans-Farnesyl diphosphate => all-trans-Decaprenyl diphosphate. trans,trans-Farnesyl diphosphate + 7 Isopentenyl diphosphate <=> all-trans-Decaprenyl diphosphate + 7 Diphosphate (R09249, EC 2.5.1.91). Catalysed by decaprenyl-diphosphate synthase subunit 1: 139463403; decaprenyl-diphosphate synthase subunit 2: 139474903.
- trans,trans-Farnesyl diphosphate => S-Farnesyl protein. trans,trans-Farnesyl diphosphate + Protein-cysteine <=> S-Farnesyl protein + Diphosphate (R09844, EC 2.5.1.58). Catalysed by protein farnesyltransferase subunit beta: 139442845; protein farnesyltransferase/geranylgeranyltransferase type-1 subunit alpha: 139452189.
- S-Farnesyl protein => Protein C-terminal S-farnesyl-L-cysteine. S-Farnesyl protein + H2O <=> Protein C-terminal S-farnesyl-L-cysteine + Peptide (R09845, EC 3.4.24.84). Catalysed by STE24 endopeptidase: 139473877; intramembrane prenyl-peptidase: 139442700.
- Protein C-terminal S-farnesyl-L-cysteine => Protein C-terminal S-farnesyl-L-cysteine methyl ester. S-Adenosyl-L-methionine + Protein C-terminal S-farnesyl-L-cysteine <=> S-Adenosyl-L-homocysteine + Protein C-terminal S-farnesyl-L-cysteine methyl ester (R04496, EC 2.1.1.100). Catalysed by protein-S-isoprenylcysteine O-methyltransferase: 139470892.

The pathway described above: Terpenoid backbone biosynthesis - Haliotis cracherodii (black abalone)
KEGG pathway hcra00900
Class: Metabolism > Metabolism of terpenoids and polyketides

[Modules complete in this genome]
- C10-C20 isoprenoid biosynthesis, non-plant eukaryotes (M00367)
- C5 isoprenoid biosynthesis, mevalonate pathway (M00095)
